A KEGG organism pathway
Organism: Pichia kudriavzevii (Eukaryotes > Fungi > Ascomycetes > Pichiomycetes)
Derived from the reference map by orthology, which does not show that the pathway is active here.

## Reactions
  L-Tyrosine => L-Tyrosyl-tRNA(Tyr). ATP + L-Tyrosine + tRNA(Tyr) <=> AMP + Diphosphate + L-Tyrosyl-tRNA(Tyr) (R02918, EC 6.1.1.1). Catalysed by tyrosyl-tRNA synthetase: C5L36_0B02510, C5L36_0D05350.
  L-Alanine => L-Alanyl-tRNA. ATP + L-Alanine + tRNA(Ala) <=> AMP + Diphosphate + L-Alanyl-tRNA (R03038, EC 6.1.1.7). Catalysed by alanyl-tRNA synthetase: C5L36_0A00890.
  L-Arginine => L-Arginyl-tRNA(Arg). ATP + L-Arginine + tRNA(Arg) <=> AMP + Diphosphate + L-Arginyl-tRNA(Arg) (R03646, EC 6.1.1.19). Catalysed by arginyl-tRNA synthetase: C5L36_0C07550.
  L-Asparagine => L-Asparaginyl-tRNA(Asn). ATP + L-Asparagine + tRNA(Asn) <=> AMP + Diphosphate + L-Asparaginyl-tRNA(Asn) (R03648, EC 6.1.1.22). Catalysed by asparaginyl-tRNA synthetase: C5L36_0B07210, C5L36_0B07520.
  L-Asparaginyl-tRNA(Asn) => L-Aspartyl-tRNA(Asn). L-Asparaginyl-tRNA(Asn) + L-Glutamate + Orthophosphate + ADP <=> L-Aspartyl-tRNA(Asn) + L-Glutamine + ATP + H2O (R04212, EC 6.3.5.6). Catalysed by aspartyl-tRNA(Asn)/glutamyl-tRNA(Gln) amidotransferase subunit A: C5L36_0D04480; aspartyl-tRNA(Asn)/glutamyl-tRNA(Gln) amidotransferase subunit B: C5L36_0C08620.
  L-Cysteine => L-Cysteinyl-tRNA(Cys). ATP + L-Cysteine + tRNA(Cys) <=> AMP + Diphosphate + L-Cysteinyl-tRNA(Cys) (R03650, EC 6.1.1.16). Catalysed by cysteinyl-tRNA synthetase: C5L36_0A01120.
  L-Glutamine => Glutaminyl-tRNA. ATP + L-Glutamine + tRNA(Gln) <=> AMP + Diphosphate + Glutaminyl-tRNA (R03652, EC 6.1.1.18). Catalysed by glutaminyl-tRNA synthetase: C5L36_0E01770.
  Glutaminyl-tRNA => L-Glutamyl-tRNA(Gln). Glutaminyl-tRNA + L-Glutamate + Orthophosphate + ADP <=> L-Glutamyl-tRNA(Gln) + L-Glutamine + ATP + H2O (R03905, EC 6.3.5.7). Catalysed by aspartyl-tRNA(Asn)/glutamyl-tRNA(Gln) amidotransferase subunit A: C5L36_0D04480; aspartyl-tRNA(Asn)/glutamyl-tRNA(Gln) amidotransferase subunit B: C5L36_0C08620; glutamyl-tRNA(Gln) amidotransferase subunit F: C5L36_0A11790.
  Glycine => Glycyl-tRNA(Gly). ATP + Glycine + tRNA(Gly) <=> AMP + Diphosphate + Glycyl-tRNA(Gly) (R03654, EC 6.1.1.14). Catalysed by glycyl-tRNA synthetase: C5L36_0B04310.
  L-Histidine => L-Histidyl-tRNA(His). ATP + L-Histidine + tRNA(His) <=> AMP + Diphosphate + L-Histidyl-tRNA(His) (R03655, EC 6.1.1.21). Catalysed by histidyl-tRNA synthetase: C5L36_0C06920.
  L-Isoleucine => L-Isoleucyl-tRNA(Ile). ATP + L-Isoleucine + tRNA(Ile) <=> AMP + Diphosphate + L-Isoleucyl-tRNA(Ile) (R03656, EC 6.1.1.5). Catalysed by isoleucyl-tRNA synthetase: C5L36_0E05590, C5L36_0C09580.
  L-Leucine => L-Leucyl-tRNA. ATP + L-Leucine + tRNA(Leu) <=> AMP + Diphosphate + L-Leucyl-tRNA (R03657, EC 6.1.1.4). Catalysed by leucyl-tRNA synthetase: C5L36_0C04910, C5L36_0C03150.
  L-Lysine => L-Lysyl-tRNA. ATP + L-Lysine + tRNA(Lys) <=> AMP + Diphosphate + L-Lysyl-tRNA (R03658, EC 6.1.1.6). Catalysed by lysyl-tRNA synthetase, class II: C5L36_0C05520, C5L36_0A12870.
  L-Methionine => L-Methionyl-tRNA. ATP + L-Methionine + tRNA(Met) <=> AMP + Diphosphate + L-Methionyl-tRNA (R03659, EC 6.1.1.10). Catalysed by methionyl-tRNA synthetase: C5L36_0B12120, C5L36_0D04690.
  L-Methionyl-tRNA + 10-Formyltetrahydrofolate <=> Tetrahydrofolate + N-Formylmethionyl-tRNA (R03940, EC 2.1.2.9). Catalysed by methionyl-tRNA formyltransferase: C5L36_0B03460.
  L-Phenylalanine => L-Phenylalanyl-tRNA(Phe). ATP + L-Phenylalanine + tRNA(Phe) <=> AMP + Diphosphate + L-Phenylalanyl-tRNA(Phe) (R03660, EC 6.1.1.20). Catalysed by phenylalanyl-tRNA synthetase alpha chain: C5L36_0C08820, C5L36_0C03720; phenylalanyl-tRNA synthetase beta chain: C5L36_0C03250.
  L-Proline => L-Prolyl-tRNA(Pro). ATP + L-Proline + tRNA(Pro) <=> AMP + Diphosphate + L-Prolyl-tRNA(Pro) (R03661, EC 6.1.1.15). Catalysed by prolyl-tRNA synthetase: C5L36_0B09250, C5L36_0B07530.
  L-Serine => L-Seryl-tRNA(Ser). ATP + L-Serine + tRNA(Ser) <=> AMP + Diphosphate + L-Seryl-tRNA(Ser) (R03662, EC 6.1.1.11). Catalysed by seryl-tRNA synthetase: C5L36_0E02740, C5L36_0E03030.
  L-Threonine => L-Threonyl-tRNA(Thr). ATP + L-Threonine + tRNA(Thr) <=> AMP + Diphosphate + L-Threonyl-tRNA(Thr) (R03663, EC 6.1.1.3). Catalysed by threonyl-tRNA synthetase: C5L36_0D03310, C5L36_0E02870.
  L-Tryptophan => L-Tryptophanyl-tRNA(Trp). ATP + L-Tryptophan + tRNA(Trp) <=> AMP + Diphosphate + L-Tryptophanyl-tRNA(Trp) (R03664, EC 6.1.1.2). Catalysed by tryptophanyl-tRNA synthetase: C5L36_0B11750, C5L36_0A05820.
  L-Valine => L-Valyl-tRNA(Val). ATP + L-Valine + tRNA(Val) <=> AMP + Diphosphate + L-Valyl-tRNA(Val) (R03665, EC 6.1.1.9). Catalysed by valyl-tRNA synthetase: C5L36_0A08040.
  L-Aspartate => L-Aspartyl-tRNA(Asp). tRNA(Asp) + L-Aspartate + ATP <=> L-Aspartyl-tRNA(Asp) + Diphosphate + AMP (R05577, EC 6.1.1.12). Catalysed by aspartyl-tRNA synthetase: C5L36_0B01690; aspartyl-tRNA synthetase: C5L36_0B10670.
  L-Glutamate => L-Glutamyl-tRNA(Glu). tRNA(Glu) + L-Glutamate + ATP <=> L-Glutamyl-tRNA(Glu) + Diphosphate + AMP (R05578, EC 6.1.1.17). Catalysed by glutamyl-tRNA synthetase: C5L36_0B04470, C5L36_0B00850.
  L-Serine => L-Seryl-tRNA(Sec). ATP + L-Serine + tRNA(Sec) <=> AMP + Diphosphate + L-Seryl-tRNA(Sec) (R08218, EC 6.1.1.11). Catalysed by seryl-tRNA synthetase: C5L36_0E02740, C5L36_0E03030.

## Other genes on the map
  C5L36_0Atrna1A: tRNA-Ala [K14218]
  C5L36_0Atrna2A: tRNA-Ala [K14218]
  C5L36_0Btrna3A: tRNA-Ala [K14218]
  C5L36_0Btrna4A: tRNA-Ala [K14218]
  C5L36_0Ctrna6A: tRNA-Ala [K14218]
  C5L36_0Ctrna7A: tRNA-Ala [K14218]
  C5L36_0Ctrna8A: tRNA-Ala [K14218]
  C5L36_0Dtrna10A: tRNA-Ala [K14218]
  C5L36_0Dtrna9A: tRNA-Ala [K14218]
  C5L36_0Etrna11A: tRNA-Ala [K14218]
  C5L36_0Ctrna5A: tRNA-Ala [K14218]
  C5L36_0Atrna1R: tRNA-Arg [K14219]
  C5L36_0Btrna4R: tRNA-Arg [K14219]
  C5L36_0Ctrna6R: tRNA-Arg [K14219]
  C5L36_0Ctrna7R: tRNA-Arg [K14219]
  C5L36_0Ctrna8R: tRNA-Arg [K14219]
  C5L36_0Dtrna10R: tRNA-Arg [K14219]
  C5L36_0Etrna11R: tRNA-Arg [K14219]
  C5L36_0Atrna1N: tRNA-Asn [K14220]
  C5L36_0Atrna2N: tRNA-Asn [K14220]
  C5L36_0Dtrna3N: tRNA-Asn [K14220]
  C5L36_0Dtrna4N: tRNA-Asn [K14220]
  C5L36_0Etrna5N: tRNA-Asn [K14220]
  C5L36_0Etrna6N: tRNA-Asn [K14220]
  C5L36_0Etrna7N: tRNA-Asn [K14220]
  C5L36_0Atrna1D: tRNA-Asp [K14221]
  C5L36_0Atrna2D: tRNA-Asp [K14221]
  C5L36_0Ctrna3D: tRNA-Asp [K14221]
  C5L36_0Ctrna4D: tRNA-Asp [K14221]
  C5L36_0Dtrna5D: tRNA-Asp [K14221]
  C5L36_0Dtrna6D: tRNA-Asp [K14221]
  C5L36_0Etrna7D: tRNA-Asp [K14221]
  C5L36_0Etrna8D: tRNA-Asp [K14221]
  C5L36_0Atrna1Q: tRNA-Gln [K14223]
  C5L36_0Atrna2Q: tRNA-Gln [K14223]
  C5L36_0Btrna4Q: tRNA-Gln [K14223]
  C5L36_0Btrna5Q: tRNA-Gln [K14223]
  C5L36_0Ctrna6Q: tRNA-Gln [K14223]
  C5L36_0Dtrna7Q: tRNA-Gln [K14223]
  C5L36_0Atrna2E: tRNA-Glu [K14224]
  C5L36_0Btrna3E: tRNA-Glu [K14224]
  C5L36_0Btrna4E: tRNA-Glu [K14224]
  C5L36_0Btrna5E: tRNA-Glu [K14224]
  C5L36_0Btrna6E: tRNA-Glu [K14224]
  C5L36_0Ctrna7E: tRNA-Glu [K14224]
  C5L36_0Dtrna8E: tRNA-Glu [K14224]
  C5L36_0Etrna10E: tRNA-Glu [K14224]
  C5L36_0Etrna11E: tRNA-Glu [K14224]
  C5L36_0Atrna1G: tRNA-Gly [K14225]
  C5L36_0Atrna2G: tRNA-Gly [K14225]
  C5L36_0Atrna3G: tRNA-Gly [K14225]
  C5L36_0Atrna4G: tRNA-Gly [K14225]
  C5L36_0Btrna6G: tRNA-Gly [K14225]
  C5L36_0Ctrna8G: tRNA-Gly [K14225]
  C5L36_0Dtrna10G: tRNA-Gly [K14225]
  C5L36_0Dtrna11G: tRNA-Gly [K14225]
  C5L36_0Dtrna12G: tRNA-Gly [K14225]
  C5L36_0Dtrna9G: tRNA-Gly [K14225]
  C5L36_0Etrna14G: tRNA-Gly [K14225]
  C5L36_0Atrna1H: tRNA-His [K14226]
  C5L36_0Atrna2H: tRNA-His [K14226]
  C5L36_0Ctrna3H: tRNA-His [K14226]
  C5L36_0Dtrna4H: tRNA-His [K14226]
  C5L36_0Atrna1I: tRNA-Ile [K14227]
  C5L36_0Atrna2I: tRNA-Ile [K14227]
  C5L36_0Btrna3I: tRNA-Ile [K14227]
  C5L36_0Ctrna4I: tRNA-Ile [K14227]
  C5L36_0Ctrna5I: tRNA-Ile [K14227]
  C5L36_0Ctrna6I: tRNA-Ile [K14227]
  C5L36_0Dtrna7I: tRNA-Ile [K14227]
  C5L36_0Etrna8I: tRNA-Ile [K14227]
  C5L36_0Atrna10L: tRNA-Leu [K14228]
  C5L36_0Atrna3L: tRNA-Leu [K14228]
  C5L36_0Atrna5L: tRNA-Leu [K14228]
  C5L36_0Atrna8L: tRNA-Leu [K14228]
  C5L36_0Atrna9L: tRNA-Leu [K14228]
  C5L36_0Etrna15L: tRNA-Leu [K14228]
  C5L36_0Atrna7L: tRNA-Leu [K14228]
  C5L36_0Dtrna14L: tRNA-Leu [K14228]
  C5L36_0Ctrna13L: tRNA-Leu [K14228]
  C5L36_0Btrna12L: tRNA-Leu [K14228]
  C5L36_0Atrna2K: tRNA-Lys [K14229]
  C5L36_0Atrna3K: tRNA-Lys [K14229]
  C5L36_0Etrna10K: tRNA-Lys [K14229]
  C5L36_0Atrna1K: tRNA-Lys [K14229]
  C5L36_0Btrna4K: tRNA-Lys [K14229]
  C5L36_0Btrna5K: tRNA-Lys [K14229]
  C5L36_0Dtrna7K: tRNA-Lys [K14229]
  C5L36_0Dtrna8K: tRNA-Lys [K14229]
  C5L36_0Dtrna9K: tRNA-Lys [K14229]
  C5L36_0Etrna11K: tRNA-Lys [K14229]
  C5L36_0Etrna12K: tRNA-Lys [K14229]
  C5L36_0Etrna13K: tRNA-Lys [K14229]
  C5L36_0Atrna2M: tRNA-Met [K14230]
  C5L36_0Btrna4M: tRNA-Met [K14230]
  C5L36_0Btrna5M: tRNA-Met [K14230]
  C5L36_0Atrna1F: tRNA-Phe [K14231]
  C5L36_0Atrna2F: tRNA-Phe [K14231]
  C5L36_0Atrna3F: tRNA-Phe [K14231]
  C5L36_0Atrna4F: tRNA-Phe [K14231]
  C5L36_0Ctrna5F: tRNA-Phe [K14231]
  C5L36_0Ctrna6F: tRNA-Phe [K14231]
  C5L36_0Atrna1P: tRNA-Pro [K14232]
  C5L36_0Atrna2P: tRNA-Pro [K14232]
  C5L36_0Btrna3P: tRNA-Pro [K14232]
  C5L36_0Btrna4P: tRNA-Pro [K14232]
  C5L36_0Dtrna5P: tRNA-Pro [K14232]
  C5L36_0Dtrna6P: tRNA-Pro [K14232]
  C5L36_0Dtrna7P: tRNA-Pro [K14232]
  C5L36_0Atrna3S: tRNA-Ser [K14233]
  C5L36_0Ctrna7S: tRNA-Ser [K14233]
  C5L36_0Atrna1S: tRNA-Ser [K14233]
  C5L36_0Ctrna6S: tRNA-Ser [K14233]
  C5L36_0Atrna2S: tRNA-Ser [K14233]
  C5L36_0Dtrna10S: tRNA-Ser [K14233]
  C5L36_0Btrna4S: tRNA-Ser [K14233]
  C5L36_0Ctrna5S: tRNA-Ser [K14233]
  C5L36_0Ctrna8S: tRNA-Ser [K14233]
  C5L36_0Dtrna9S: tRNA-Ser [K14233]
  C5L36_0Etrna11S: tRNA-Ser [K14233]
  C5L36_0Atrna3T: tRNA-Thr [K14234]
  C5L36_0Btrna4T: tRNA-Thr [K14234]
  C5L36_0Ctrna10T: tRNA-Thr [K14234]
  C5L36_0Ctrna5T: tRNA-Thr [K14234]
  C5L36_0Ctrna6T: tRNA-Thr [K14234]
  C5L36_0Ctrna7T: tRNA-Thr [K14234]
  C5L36_0Ctrna8T: tRNA-Thr [K14234]
  C5L36_0Atrna1T: tRNA-Thr [K14234]
  C5L36_0Atrna2T: tRNA-Thr [K14234]
  C5L36_0Ctrna9T: tRNA-Thr [K14234]
  C5L36_0Atrna1W: tRNA-Trp [K14235]
  C5L36_0Btrna2W: tRNA-Trp [K14235]
  C5L36_0Btrna3W: tRNA-Trp [K14235]
  C5L36_0Dtrna4W: tRNA-Trp [K14235]
  C5L36_0Btrna4V: tRNA-Val [K14237]
  C5L36_0Atrna1V: tRNA-Val [K14237]
  C5L36_0Atrna2V: tRNA-Val [K14237]
  C5L36_0Atrna3V: tRNA-Val [K14237]
  C5L36_0Ctrna5V: tRNA-Val [K14237]
  C5L36_0Ctrna6V: tRNA-Val [K14237]
  C5L36_0Ctrna7V: tRNA-Val [K14237]
  C5L36_0Dtrna10V: tRNA-Val [K14237]
  C5L36_0Dtrna8V: tRNA-Val [K14237]
  C5L36_0Dtrna9V: tRNA-Val [K14237]

The pathway described above: Aminoacyl-tRNA biosynthesis - Pichia kudriavzevii
KEGG pathway pkz00970
Class: Genetic Information Processing > Translation
